MapMan bin: Solute transport > porins > outer membrane porin (OEP40)
Species: Ananas comosus
Database: MapMan bin assignment (PLAZA 5.0)
Identifier: 24.4.6
Parent bin: Solute transport > porins

Genes assigned to this bin (2):
- Aco018516
- LOC109706653 (uncharacterized LOC109706653)
